# Sulfur metabolism - Marinicellulosiphila megalodicopiae
KEGG pathway mmeg00920
Organism: Marinicellulosiphila megalodicopiae (Prokaryotes > Bacteria > other Gammaproteobacteria > Marinicellulosiphila)
Derived from the reference map by orthology, which does not show that the pathway is active here.
Only part of this genome's gene assignments is listed here.
Class: Metabolism > Energy metabolism

[Reactions]
  Sulfate <=> Adenylyl sulfate. ATP + Sulfate <=> Diphosphate + Adenylyl sulfate (R00529, EC 2.7.7.4). Catalysed by sulfate adenylyltransferase subunit 2: TYM08_P1183.
  3'-Phosphoadenylyl sulfate => Sulfite. Thioredoxin + 3'-Phosphoadenylyl sulfate <=> Thioredoxin disulfide + Sulfite + Adenosine 3',5'-bisphosphate (R02021, EC 1.8.4.8). Catalysed by phosphoadenosine phosphosulfate reductase: TYM08_P1706.
  3-(Methylthio)propanoyl-CoA => 3-(Methylthio)acryloyl-CoA. 3-(Methylthio)propanoyl-CoA + Acceptor <=> 3-(Methylthio)acryloyl-CoA + Reduced acceptor (R11130, EC 1.3.99.41). Catalysed by 3-(methylsulfanyl)propanoyl-CoA dehydrogenase: TYM08_P1208, TYM08_P1209.
